Organism: Lentilactobacillus buchneri subsp. silagei CD034. Proteins placed by automatic annotation (unreviewed entries).

Member: coproporphyrin ferrochelatase (EC 4.99.1.9). Genes: hemH (LBUCD034_0179, J9VXW8)
  Fe-coproporphyrin III + 2 H(+) = coproporphyrin III + Fe(2+) [RHEA:49572]

Pathway: protoheme biosynthesis (porphyrin-containing compound metabolism) in Lentilactobacillus buchneri subsp. silagei CD034.
